Aromatic amino acid biosynthesis in Neisseria gonorrhoeae FA 1090

Genome GCF_000006845.1 (Betaproteobacteria); 18 of 23 orthologous groups present.

- AroGA, 3-deoxy-D-arabino-heptulosonate 7-phosphate (DAHP) synthase (COG2876; EC 2.5.1.54): NGO_RS06665 (WP_003691684.1, 297 aa)
  D-erythrose 4-phosphate + phosphoenolpyruvate + H2O = 7-phospho-2-dehydro-3-deoxy-D-arabino-heptonate + phosphate
- AroG1, 3-deoxy-D-arabino-heptulosonate 7-phosphate (DAHP) synthase (COG0722; EC 2.5.1.54): NGO_RS08405 (WP_003689853.1, 351 aa)
  D-erythrose 4-phosphate + phosphoenolpyruvate + H2O = 7-phospho-2-dehydro-3-deoxy-D-arabino-heptonate + phosphate
- AroB, 3-dehydroquinate synthetase (COG0337; EC 4.2.3.4): NGO_RS00470 (WP_003690567.1, 359 aa)
  7-phospho-2-dehydro-3-deoxy-D-arabino-heptonate = 3-dehydroquinate + phosphate
- AroD, 3-dehydroquinate dehydratase (COG0710; EC 4.2.1.10): NGO_RS03715 (WP_003688696.1, 254 aa)
  3-dehydroquinate = 3-dehydroshikimate + H2O
- AroE, Shikimate 5-dehydrogenase (COG0169; EC 1.1.1.25): NGO_RS07955 (WP_003689536.1, 269 aa)
  shikimate + NADP(+) = 3-dehydroshikimate + NADPH + H(+)
- AroK, Shikimate kinase (COG0703; EC 2.7.1.71): NGO_RS00475 (WP_003687349.1, 170 aa)
  shikimate + ATP = 3-phosphoshikimate + ADP + H(+)
- AroA, 5-enolpyruvylshikimate-3-phosphate synthase (COG0128; EC 2.5.1.19): NGO_RS04445 (WP_010951148.1, 433 aa)
  3-phosphoshikimate + phosphoenolpyruvate = 5-O-(1-carboxyvinyl)-3-phosphoshikimate + phosphate
- AroC, Chorismate synthase (COG0082; EC 4.2.3.5): NGO_RS06605 (WP_003701548.1, 366 aa)
  5-O-(1-carboxyvinyl)-3-phosphoshikimate = chorismate + phosphate
- PheA, Chorismate mutase (COG1605; EC 5.4.99.5): NGO_RS07490 (WP_003689394.1, 375 aa)
  chorismate = prephenate
- PheA2, Prephenate dehydratase (COG0077; EC 4.2.1.51): NGO_RS07490 (WP_003689394.1, 375 aa)
  prephenate + H(+) = 3-phenylpyruvate + CO2 + H2O
- TyrA, Prephenate dehydrogenase (COG0287; EC 1.3.1.12): NGO_RS07525 (WP_003695549.1, 290 aa)
  prephenate + NAD(+) = 3-(4-hydroxyphenyl)pyruvate + CO2 + NADH
- TrpE, Anthranilate/para-aminobenzoate synthases component I (COG0147): NGO_RS04325 (WP_010360232.1, 491 aa), NGO_RS10705 (WP_010356232.1, 624 aa)
- PabA, Anthranilate/para-aminobenzoate synthase component II (glutamine amidotransferase) (COG0512): NGO_RS05925 (WP_003689643.1, 196 aa)
- TrpD, Anthranilate phosphoribosyltransferase glycosyltransferase domain (COG0547; EC 2.4.2.18): NGO_RS05920 (WP_010358628.1, 342 aa)
  N-(5-phospho-beta-D-ribosyl)anthranilate + diphosphate = 5-phospho-alpha-D-ribose 1-diphosphate + anthranilate
- TrpF, Phosphoribosylanthranilate isomerase (COG0135; EC 5.3.1.24): NGO_RS01340 (WP_003687611.1, 208 aa)
  N-(5-phospho-beta-D-ribosyl)anthranilate = 1-(2-carboxyphenylamino)-1-deoxy-D-ribulose 5-phosphate
- TrpC, Indole-3-glycerol phosphate synthase (COG0134; EC 4.1.1.48): NGO_RS08560 (WP_003694229.1, 260 aa)
  1-(2-carboxyphenylamino)-1-deoxy-D-ribulose 5-phosphate + H(+) = (1S,2R)-1-C-(indol-3-yl)glycerol 3-phosphate + CO2 + H2O
- TrpA, Tryptophan synthase alpha chain (COG0159; EC 4.2.1.20): NGO_RS01265 (WP_003694852.1, 261 aa)
  (1S,2R)-1-C-(indol-3-yl)glycerol 3-phosphate + L-serine = D-glyceraldehyde 3-phosphate + L-tryptophan + H2O
- TrpB, Tryptophan synthase beta chain (COG0133; EC 4.2.1.20): NGO_RS01405 (WP_003687637.1, 400 aa)
  (1S,2R)-1-C-(indol-3-yl)glycerol 3-phosphate + L-serine = D-glyceraldehyde 3-phosphate + L-tryptophan + H2O
Not found in this genome: AroG2 (COG3200), AroQ (COG0757), AroK2 (COG1685), AroH (COG4401), TrpB2 (COG1350)
